A KEGG organism pathway
Organism: Malus sylvestris (European crab apple) (Eukaryotes > Plants > Eudicots > Rose family)
Genes are placed on KEGG's reference pathway by orthology. The organism may not use every step.

## Interactions and regulation (reference wiring, genes placed by orthology)
126583620 [SEC13] group (126583620 [SEC13], LOC126610651, 126612130 [SEC13], LOC126634416, LOC126598600, LOC126628422) binds 126596067 [SEC23] group (126596067 [SEC23], LOC126594096, LOC126596610, LOC126606987, LOC126608170, LOC126613735, LOC126618498) and 126590104 [SAR1] group (126590104 [SAR1], 126594156 [SAR1], 126596010 [SAR1], 126606883 [SAR1], 126618931 [SAR1]).
LOC126586555/LOC126623609 activates LOC126590744 group (LOC126590744, LOC126603512, LOC126604201, LOC126610671, LOC126615242, LOC126631204, LOC126631935).
126601484 [BCAP31]/126624042 [BCAP31] binds the complex of 126585903 [SSR1] + LOC126589548 group (LOC126589548, LOC126599926, LOC126615903, LOC126628797).
126590575 [NPLOC4]/126615606 [NPLOC4] binds LOC126590131 group (LOC126590131, LOC126592065, LOC126598751, LOC126616146, LOC126617729, LOC126626152) and 126584954 [UFD1] group (126584954 [UFD1], 126591156 [UFD1], 126596599 [UFD1], 126606049 [UFD1], 126616851 [UFD1], 126624676 [UFD1]).

## Genes
126591925: dolichyl-diphosphooligosaccharide--protein glycosyltransferase subunit 4A [K00730]
126596980: mannosyl-oligosaccharide glucosidase [K01228; EC 3.2.1.106]
126608145: mannosyl-oligosaccharide glucosidase [K01228; EC 3.2.1.106]
126608146: mannosyl-oligosaccharide glucosidase [K01228; EC 3.2.1.106]
126583982: mannosyl-oligosaccharide alpha-1,2-mannosidase [K01230; EC 3.2.1.113]
126596495: mannosyl-oligosaccharide alpha-1,2-mannosidase [K01230; EC 3.2.1.113]
126611362: mannosyl-oligosaccharide alpha-1,2-mannosidase [K01230; EC 3.2.1.113]
PNG1 (126592685): peptide-N4-(N-acetyl-beta-glucosaminyl)asparagine amidase [K01456; EC 3.5.1.52]
LOC126585030 (126585030): S-phase kinase-associated protein 1 [K03094]
LOC126586617 (126586617): S-phase kinase-associated protein 1 [K03094]
LOC126591139 (126591139): S-phase kinase-associated protein 1 [K03094]
LOC126604646 (126604646): S-phase kinase-associated protein 1 [K03094]
LOC126604911 (126604911): S-phase kinase-associated protein 1 [K03094]
LOC126614315 (126614315): S-phase kinase-associated protein 1 [K03094]
LOC126622026 (126622026): S-phase kinase-associated protein 1 [K03094]
LOC126632347 (126632347): S-phase kinase-associated protein 1 [K03094]
LOC126625374 (126625374): translation initiation factor 2 subunit 1 [K03237]
LOC126629993 (126629993): translation initiation factor 2 subunit 1 [K03237]
126588606: heat shock cognate 70 kDa protein 2-like [K03283]
126591920: heat shock 70 kDa protein [K03283]
126591970: heat shock 70 kDa protein 1 [K03283]
126591978: heat shock cognate 70 kDa protein-like isoform X1 [K03283]
126591981: heat shock cognate 70 kDa protein-like [K03283]
126599584: heat shock 70 kDa protein 4-like isoform X1 [K03283]
126602187: stromal 70 kDa heat shock-related protein, chloroplastic isoform X1 [K03283]
126609968: heat shock 70 kDa protein-like [K03283]
126609969: heat shock 70 kDa protein-like [K03283]
126609971: heat shock 70 kDa protein-like [K03283]
126619302: heat shock cognate 70 kDa protein-like isoform X1 [K03283]
126619323: heat shock cognate 70 kDa protein-like [K03283]
126619332: heat shock cognate 70 kDa protein-like [K03283]
126619356: heat shock cognate 70 kDa protein-like [K03283]
126619366: heat shock cognate 70 kDa protein-like [K03283]
126619377: heat shock cognate 70 kDa protein-like [K03283]
126619387: heat shock cognate 70 kDa protein-like [K03283]
126619417: heat shock cognate 70 kDa protein-like [K03283]
126620236: heat shock 70 kDa protein 1-like [K03283]
126630686: heat shock cognate 70 kDa protein 2-like [K03283]
126632047: stromal 70 kDa heat shock-related protein, chloroplastic-like [K03283]
126632587: heat shock cognate 70 kDa protein 2 [K03283]
LOC126590111 (126590111): cullin 1 [K03347]
LOC126596396 (126596396): cullin 1 [K03347]
LOC126606910 (126606910): cullin 1 [K03347]
LOC126616613 (126616613): cullin 1 [K03347]
LOC126627513 (126627513): cullin 1 [K03347]
LOC126613785 (126613785): E3 ubiquitin-protein ligase RBX1 [K03868; EC 2.3.2.32]
LOC126613786 (126613786): E3 ubiquitin-protein ligase RBX1 [K03868; EC 2.3.2.32]
LOC126628536 (126628536): E3 ubiquitin-protein ligase RBX1 [K03868; EC 2.3.2.32]
126590839: heat shock protein 90-2 [K04079]
126616394: heat shock protein 90-2-like [K04079]
126616617: heat shock protein 83 [K04079]
126629407: heat shock protein 83-like [K04079]
LOC126586340 (126586340): ubiquitin domain-containing protein DSK2a-like [K04523]
LOC126604112 (126604112): ubiquitin domain-containing protein DSK2b-like isoform X1 [K04523]
LOC126621298 (126621298): ubiquitin domain-containing protein DSK2a-like [K04523]
RSW3 (126601914): mannosyl-oligosaccharide alpha-1,3-glucosidase [K05546; EC 3.2.1.207]
126584813: ubiquitin-conjugating enzyme E2 10-like [K06689; EC 2.3.2.23]
126593604: ubiquitin-conjugating enzyme E2 28-like [K06689; EC 2.3.2.23]
LOC126596096 (126596096): dolichyl-diphosphooligosaccharide---protein glycosyltransferase [K07151; EC 2.4.99.18]
LOC126599731 (126599731): dolichyl-diphosphooligosaccharide---protein glycosyltransferase [K07151; EC 2.4.99.18]
LOC126601737 (126601737): dolichyl-diphosphooligosaccharide---protein glycosyltransferase [K07151; EC 2.4.99.18]
LOC126625307 (126625307): dolichyl-diphosphooligosaccharide---protein glycosyltransferase [K07151; EC 2.4.99.18]
LOC126587837 (126587837): S2P endopeptidase [K07765; EC 3.4.24.85]
126590104: GTP-binding protein SAR1B-like [K07953; EC 3.6.5.-]
126594156: GTP-binding protein SAR1A-like [K07953; EC 3.6.5.-]
126596010: GTP-binding protein SAR1A-like [K07953; EC 3.6.5.-]
126606883: GTP-binding protein SAR1A-like [K07953; EC 3.6.5.-]
126618931: GTP-binding protein SAR1A-like [K07953; EC 3.6.5.-]
126597463: calnexin homolog 1-like [K08054]
LOC126605305 (126605305): membrane-bound transcription factor site-1 protease [K08653; EC 3.4.21.112]
IRE1A (126609140): endoribonuclease/protein kinase IRE1-like protein [K08852; EC 2.7.11.1, 3.1.26.-]
LOC126626408 (126626408): serine/threonine-protein kinase/endoribonuclease IRE1b-like [K08852; EC 2.7.11.1, 3.1.26.-]
LOC126589548 (126589548): protein transport protein SEC61 subunit beta [K09481]
LOC126599926 (126599926): protein transport protein SEC61 subunit beta [K09481]
LOC126615903 (126615903): protein transport protein SEC61 subunit beta [K09481]
LOC126628797 (126628797): protein transport protein SEC61 subunit beta [K09481]
126582765: heat shock protein 90-6, mitochondrial-like [K09487]
LOC126594432 (126594432): endoplasmic reticulum chaperone BiP [K09490; EC 5.6.1.10]
LOC126598699 (126598699): endoplasmic reticulum chaperone BiP [K09490; EC 5.6.1.10]
LOC126625895 (126625895): endoplasmic reticulum chaperone BiP [K09490; EC 5.6.1.10]
LOC126632088 (126632088): endoplasmic reticulum chaperone BiP [K09490; EC 5.6.1.10]
LOC126584312 (126584312): DnaJ homolog subfamily A member 2 [K09503]
LOC126589797 (126589797): DnaJ homolog subfamily A member 2 [K09503]
LOC126615126 (126615126): DnaJ homolog subfamily A member 2 [K09503]
LOC126629401 (126629401): DnaJ homolog subfamily A member 2 [K09503]
LOC126629911 (126629911): DnaJ homolog subfamily A member 2 [K09503]
126608714: chaperone protein dnaJ 49-like [K09518]
LOC126593765 (126593765): DnaJ homolog subfamily C member 3 [K09523]
LOC126620069 (126620069): DnaJ homolog subfamily C member 3 [K09523]
LOC126616817 (126616817): translocation protein SEC63 [K09540]
LOC126628881 (126628881): translocation protein SEC63 [K09540]
LOC126587091 (126587091): STIP1 homology and U-box containing protein 1 [K09561; EC 2.3.2.27]
LOC126623675 (126623675): STIP1 homology and U-box containing protein 1 [K09561; EC 2.3.2.27]
LOC126593309 (126593309): hsp70-interacting protein [K09562]
LOC126595680 (126595680): hsp70-interacting protein [K09562]
LOC126618769 (126618769): hsp70-interacting protein [K09562]
LOC126590744 (126590744): protein disulfide-isomerase A1 [K09580; EC 5.3.4.1]
LOC126603512 (126603512): protein disulfide-isomerase A1 [K09580; EC 5.3.4.1]
LOC126604201 (126604201): protein disulfide-isomerase A1 [K09580; EC 5.3.4.1]
LOC126610671 (126610671): protein disulfide-isomerase A1 [K09580; EC 5.3.4.1]
LOC126615242 (126615242): protein disulfide-isomerase A1 [K09580; EC 5.3.4.1]
LOC126631204 (126631204): protein disulfide-isomerase A1 [K09580; EC 5.3.4.1]
LOC126631935 (126631935): protein disulfide-isomerase A1 [K09580; EC 5.3.4.1]
LOC126600589 (126600589): ER degradation enhancer, mannosidase alpha-like 1 [K10084]
126606776: ER degradation enhancer, mannosidase alpha-like 2 [K10085]
126632614: ubiquitin-conjugating enzyme E2 7-like isoform X1 [K10575; EC 2.3.2.23]
126582170: probable ubiquitin conjugation factor E4 [K10597; EC 2.3.2.27]
LOC126625816 (126625816): E3 ubiquitin-protein ligase synoviolin [K10601; EC 2.3.2.27]
LOC126628234 (126628234): E3 ubiquitin-protein ligase synoviolin [K10601; EC 2.3.2.27]
LOC126627944 (126627944): E3 ubiquitin-protein ligase AMFR [K10636; EC 2.3.2.36]
LOC126629121 (126629121): E3 ubiquitin-protein ligase AMFR [K10636; EC 2.3.2.36]
LOC126582932 (126582932): ubiquitin receptor RAD23d-like [K10839]
LOC126583073 (126583073): ubiquitin receptor RAD23b-like [K10839]
LOC126595516 (126595516): ubiquitin receptor RAD23d-like isoform X1 [K10839]
LOC126608599 (126608599): ubiquitin receptor RAD23c-like [K10839]
LOC126610029 (126610029): ubiquitin receptor RAD23d-like [K10839]
126610039: ubiquitin receptor RAD23d-like [K10839]
LOC126611282 (126611282): ubiquitin receptor RAD23b-like [K10839]
LOC126586555 (126586555): ERO1-like protein alpha [K10950; EC 1.8.4.-]
LOC126623609 (126623609): ERO1-like protein alpha [K10950; EC 1.8.4.-]
LOC126602007 (126602007): UDP-glucose:glycoprotein glucosyltransferase [K11718; EC 2.4.1.-]
LOC126632535 (126632535): UDP-glucose:glycoprotein glucosyltransferase [K11718; EC 2.4.1.-]
LOC126593939 (126593939): ataxin-3 [K11863; EC 3.4.22.-]
LOC126619891 (126619891): ataxin-3 [K11863; EC 3.4.22.-]
LOC126625328 (126625328): dolichyl-diphosphooligosaccharide---protein glycosyltransferase subunit 1 (ribophorin I) [K12666]
LOC126626398 (126626398): dolichyl-diphosphooligosaccharide---protein glycosyltransferase subunit 1 (ribophorin I) [K12666]
LOC126629558 (126629558): dolichyl-diphosphooligosaccharide---protein glycosyltransferase subunit 1 (ribophorin I) [K12666]
LOC126585389 (126585389): dolichyl-diphosphooligosaccharide---protein glycosyltransferase subunit 2 (ribophorin II) [K12667]
LOC126621743 (126621743): dolichyl-diphosphooligosaccharide---protein glycosyltransferase subunit 2 (ribophorin II) [K12667]
126587991: dolichyl-diphosphooligosaccharide---protein glycosyltransferase subunit DAD1/OST2 [K12668]
126621530: dolichyl-diphosphooligosaccharide---protein glycosyltransferase subunit DAD1/OST2 [K12668]
LOC126587300 (126587300): dolichyl-diphosphooligosaccharide---protein glycosyltransferase subunit DDOST/WBP1 [K12670]
LOC126603916 (126603916): dolichyl-diphosphooligosaccharide---protein glycosyltransferase subunit DDOST/WBP1 [K12670]
LOC126624197 (126624197): dolichyl-diphosphooligosaccharide---protein glycosyltransferase subunit DDOST/WBP1 [K12670]
126585903: translocon-associated protein subunit alpha [K13249]
LOC126590131 (126590131): cell division cycle protein 48 homolog [K13525]
LOC126592065 (126592065): cell division control protein 48 homolog D-like [K13525]
LOC126598751 (126598751): cell division cycle protein 48 homolog [K13525]
LOC126616146 (126616146): cell division cycle protein 48 homolog [K13525]
LOC126617729 (126617729): cell division control protein 48 homolog D [K13525]
LOC126626152 (126626152): cell division cycle protein 48 homolog [K13525]
126590590: ubiquitin thioesterase OTU1 [K13719; EC 3.1.2.-]
126585438: 18.1 kDa class I heat shock protein-like [K13993]
126589147: 18.5 kDa class I heat shock protein-like [K13993]
126589150: 18.5 kDa class I heat shock protein-like [K13993]
126597035: small heat shock protein, chloroplastic-like [K13993]
126612494: 15.7 kDa heat shock protein, peroxisomal-like [K13993]
126615419: 17.6 kDa class I heat shock protein-like [K13993]
126618988: 18.1 kDa class I heat shock protein-like [K13993]
126629579: 18.2 kDa class I heat shock protein-like [K13993]
126629581: 18.0 kDa class I heat shock protein-like [K13993]
126631217: 22.0 kDa class IV heat shock protein-like [K13993]
126631741: 17.9 kDa class II heat shock protein-like [K13993]
126631744: 17.3 kDa class II heat shock protein-like [K13993]
126583620: protein transport protein SEC13 homolog B-like [K14004]
LOC126610651 (126610651): protein transport protein SEC13 homolog B [K14004]
126612130: protein transport protein SEC13 homolog B-like [K14004]
LOC126634416 (126634416): protein transport protein SEC13 homolog B-like isoform X1 [K14004]
LOC126598600 (126598600): protein transport protein SEC31 [K14005]
LOC126628422 (126628422): protein transport protein SEC31 [K14005]
126596067: protein transport protein SEC23-like isoform X1 [K14006]
LOC126594096 (126594096): protein transport protein SEC24 [K14007]
LOC126596610 (126596610): protein transport protein SEC24 [K14007]
LOC126606987 (126606987): protein transport protein SEC24 [K14007]
LOC126608170 (126608170): protein transport protein SEC24 [K14007]
LOC126613735 (126613735): protein transport protein SEC24 [K14007]
LOC126618498 (126618498): protein transport protein SEC24 [K14007]
126601484: uncharacterized protein LOC126601484 [K14009]
126624042: uncharacterized protein LOC126624042 [K14009]
126590575: NPL4-like protein 1 [K14015]
126615606: NPL4-like protein 2 [K14015]
126584954: uncharacterized protein LOC126584954 [K14016]
126591156: uncharacterized protein LOC126591156 [K14016]
126596599: uncharacterized protein LOC126596599 [K14016]
126606049: uncharacterized protein LOC126606049 [K14016]
126616851: uncharacterized protein LOC126616851 [K14016]
126624676: uncharacterized protein LOC126624676 [K14016]
126585823: phospholipase A-2-activating protein [K14018]
LOC126599683 (126599683): SEL1 protein [K14026]
LOC126626922 (126626922): SEL1 protein [K14026]
LOC126586326 (126586326): dolichyl-diphosphooligosaccharide---protein glycosyltransferase subunit MAGT1/TUSC3 [K19478]
LOC126620906 (126620906): dolichyl-diphosphooligosaccharide---protein glycosyltransferase subunit MAGT1/TUSC3 [K19478]
126585793: endoplasmic reticulum Man9GlcNAc2 1,2-alpha-mannosidase [K23741; EC 3.2.1.209]
126621123: endoplasmic reticulum Man9GlcNAc2 1,2-alpha-mannosidase [K23741; EC 3.2.1.209]
126608401: oligosaccharyltransferase complex subunit OSTC [K26501]
126608402: oligosaccharyltransferase complex subunit OSTC [K26501]
LOC126605099 (126605099): transmembrane protein 258 [K26502]
LOC126605686 (126605686): transmembrane protein 258 [K26502]
126603335: dolichyl-diphosphooligosaccharide--protein glycosyltransferase subunit KCP2 [K28202]

The pathway described above: Protein processing in endoplasmic reticulum - Malus sylvestris (European crab apple)
KEGG pathway msyl04141
Class: Genetic Information Processing > Folding, sorting and degradation
